# Chagas disease - Leishmania sp. Namibia
KEGG pathway lein05142
Organism: Leishmania sp. Namibia (Eukaryotes > Protists > Euglenozoa > Kinetoplasts)
Projected from a reference pathway through KEGG orthologs, so not all of it need apply to this organism.
Class: Human Diseases > Infectious disease: parasitic

Trypanosoma cruzi is an intracellular protozoan parasite that causes Chagas disease, also called American trypanosomiasis. The parasite life cycle involves hematophagous reduviid bugs as vectors. Once parasites enter the host body, they invade diverse host cells including cardiomyocytes. Establishment of infection depends on various parasite molecules such as cruzipain, oligopeptidase B, and trans-sialidase that activate Ca2+ signaling. Internalized parasites escape from the parasitophorous vacuole using secreted pore-forming TcTOX molecule and replicate in the cytosol. Multiplied parasites eventually lyse infected host cells and are released in the circulation. During these events, the parasites manipulate host innate immunity and elicit cardiomyocyte hypertrophy. T lymphocyte responses are also disturbed.

## Genes
* JIQ42_04232 (94187895): phosphatidylinositol-4,5-bisphosphate 3-kinase catalytic subunit alpha/beta/delta [K00922; EC 2.7.1.153]
* JIQ42_06871 (94190472): oligopeptidase B [K01354; EC 3.4.21.83]
* JIQ42_05690 (94189312): serine/threonine-protein phosphatase 2A regulatory subunit A [K03456]
* JIQ42_01859 (94185593): serine/threonine-protein phosphatase 2A regulatory subunit B [K04354]
* JIQ42_01937 (94185667): mitogen-activated protein kinase 1/3 [K04371; EC 2.7.11.24]
* JIQ42_03328 (94187011): mitogen-activated protein kinase 1/3 [K04371; EC 2.7.11.24]
* JIQ42_03578 (94187254): mitogen-activated protein kinase 1/3 [K04371; EC 2.7.11.24]
* JIQ42_07088 (94190685): mitogen-activated protein kinase 1/3 [K04371; EC 2.7.11.24]
* JIQ42_04540 (94188198): serine/threonine-protein phosphatase 2A catalytic subunit [K04382; EC 3.1.3.16]
* JIQ42_07561 (94191143): serine/threonine-protein phosphatase 2A catalytic subunit [K04382; EC 3.1.3.16]
* JIQ42_02883 (94186577): calreticulin [K08057]
